# Carbohydrate metabolism > mannose metabolism > phosphomannose isomerase (PMI)

Organism: Lactuca sativa
Source: MapMan bin assignment (PLAZA 5.0)

Genes assigned to this bin (3):
- Lsat_1_v5_gn_3_79700
- Lsat_1_v5_gn_4_154001
- Lsat_1_v5_gn_6_7841

Identifier: 3.6.1
Parent bin: Carbohydrate metabolism > mannose metabolism
